Organism: Lotus japonicus
Source: MapMan bin assignment (MapMan store resource 543)

Genes assigned to this bin (5):
lotjagi4g1v0167400, lotjagi5g1v0241500, lotjagi2g1v0321000, lotjagi1g1v0756700, lotjagi2g1v0244300

MapMan bin: Vesicle trafficking > retrograde trafficking > Coat protein I (COPI) coatomer machinery > coat protein recruiting > ARF-GTPase activities > class-I ARF-GTPase (ARFA1)
Identifier: 22.2.1.2.1.1
Parent bin: Vesicle trafficking > retrograde trafficking > Coat protein I (COPI) coatomer machinery > coat protein recruiting > ARF-GTPase activities
